Pathway: Chlorocyclohexane and chlorobenzene degradation - Actinoplanes ianthinogenes
KEGG pathway aih00361
Organism: Actinoplanes ianthinogenes (Prokaryotes > Bacteria > Actinomycetota > Actinoplanes)
The steps and any description are KEGG's general ones. This genome's genes are matched to them by orthology.
Class: Metabolism > Xenobiotics biodegradation and metabolism

Reactions:
  2-Chloromaleylacetate => 2-Maleylacetate. 2-Chloromaleylacetate + NADH <=> 2-Maleylacetate + NAD+ + Cl- (R05355, EC 1.3.1.32). Catalysed by maleylacetate reductase: Aiant_77910.
  Benzene-1,2,4-triol => 2-Maleylacetate. Benzene-1,2,4-triol + Oxygen <=> 2-Maleylacetate (R03891, EC 1.13.11.37). Catalysed by hydroxyquinol 1,2-dioxygenase: Aiant_77920.
  2,5-Dichloro-carboxymethylenebut-2-en-4-olide => 2,5-Dichloro-4-oxohex-2-enedioate. 2,5-Dichloro-carboxymethylenebut-2-en-4-olide + H2O <=> 2,5-Dichloro-4-oxohex-2-enedioate (R06835, EC 3.1.1.45). Catalysed by carboxymethylenebutenolidase: Aiant_40320, Aiant_82440, Aiant_87490.
  2,5-Dichloro-4-oxohex-2-enedioate => 2-Chloro-3-oxoadipate. 2,5-Dichloro-4-oxohex-2-enedioate + 2 NADH + 2 H+ <=> 2-Chloro-3-oxoadipate + Hydrochloric acid + 2 NAD+ (R06848, EC 1.3.1.32). Catalysed by maleylacetate reductase: Aiant_77910.
  Chloroacetic acid => Glycolate. Chloroacetic acid + H2O <=> Glycolate + Hydrochloric acid (R05287, EC 3.8.1.3). Catalysed by haloacetate dehalogenase: Aiant_12900, Aiant_81330.
  cis-2-Chloro-4-carboxymethylenebut-2-en-1,4-olide => 2-Chloromaleylacetate. cis-2-Chloro-4-carboxymethylenebut-2-en-1,4-olide + H2O <=> 2-Chloromaleylacetate (R05511, EC 3.1.1.45). Catalysed by carboxymethylenebutenolidase: Aiant_40320, Aiant_82440, Aiant_87490.
  trans-4-Carboxymethylenebut-2-en-4-olide => 2-Maleylacetate. trans-4-Carboxymethylenebut-2-en-4-olide + H2O <=> 2-Maleylacetate (R06838, EC 3.1.1.45). Catalysed by carboxymethylenebutenolidase: Aiant_40320, Aiant_82440, Aiant_87490.
  cis-4-Carboxymethylenebut-2-en-4-olide => 2-Maleylacetate. cis-4-Carboxymethylenebut-2-en-4-olide + H2O <=> 2-Maleylacetate (R03893, EC 3.1.1.45). Catalysed by carboxymethylenebutenolidase: Aiant_40320, Aiant_82440, Aiant_87490.
  Protoanemonin => cis-Acetylacrylate. Protoanemonin + H2O <=> cis-Acetylacrylate (R05510, EC 3.1.1.45). Catalysed by carboxymethylenebutenolidase: Aiant_40320, Aiant_82440, Aiant_87490.
  2,3,5-Trichlorodienelactone => 2,3,5-Trichloromaleylacetate. 2,3,5-Trichlorodienelactone + H2O <=> 2,3,5-Trichloromaleylacetate (R09136, EC 3.1.1.45). Catalysed by carboxymethylenebutenolidase: Aiant_40320, Aiant_82440, Aiant_87490.
  2,3,5-Trichloromaleylacetate => 2,4-Dichloro-3-oxoadipate. 2,3,5-Trichloromaleylacetate + 2 NADH + 2 H+ <=> 2,4-Dichloro-3-oxoadipate + 2 NAD+ + Hydrochloric acid (R09137, EC 1.3.1.32). Catalysed by maleylacetate reductase: Aiant_77910.
  2,3,5-Trichloromaleylacetate => 2,4-Dichloro-3-oxoadipate. 2,3,5-Trichloromaleylacetate + 2 NADPH + 2 H+ <=> 2,4-Dichloro-3-oxoadipate + 2 NADP+ + Hydrochloric acid (R09138, EC 1.3.1.32). Catalysed by maleylacetate reductase: Aiant_77910.

Compounds on the reference map, across all species:
CO2; Succinate; Catechol; Phenol; Glycolate; Hydroquinone; 2-Hydroxymuconate semialdehyde; Benzene; 4-Chlorophenol; 2-Maleylacetate; 4-Chlorocatechol; Pentachlorophenol; 2,4-Dichlorophenol; Benzene-1,2,4-triol; 3,5-Dichlorocatechol; Tetrachlorohydroquinone; 2-Chloro-cis,cis-muconate; 3-Chloro-cis,cis-muconate; 2,4-Dichlorophenoxyacetate; 2,4-Dichloro-cis,cis-muconate; cis-1,2-Dihydrobenzene-1,2-diol; cis-4-Carboxymethylenebut-2-en-4-olide; 2-Chloro-2,5-dihydro-5-oxofuran-2-acetate; cis-2-Chloro-4-carboxymethylenebut-2-en-1,4-olide; trans-2-Chloro-4-carboxymethylenebut-2-en-1,4-olide; 3-Chlorocatechol; 6-Chlorobenzene-1,2,4-triol; 2-Chloromaleylacetate; 1,2,4-Trichlorobenzene; gamma-Pentachlorocyclohexene; 1,3,4,6-Tetrachloro-1,4-cyclohexadiene; 2,4,5-Trichloro-2,5-cyclohexadiene-1-ol; 2,5-Dichloro-2,5-cyclohexadiene-1,4-diol; 2,5-Dichlorohydroquinone; Chlorohydroquinone; 2,5-Dichlorophenol; cis,cis-4-Hydroxymuconic semialdehyde; Chloroacetic acid; beta-1,2,3,4,5,6-Hexachlorocyclohexane; delta-3,4,5,6-Tetrachlorocyclohexene; Chlorobenzene; Lindane; 4-Chlorophenoxyacetate; 5-Chloro-2-hydroxymuconic semialdehyde; Protoanemonin; cis-Acetylacrylate; 1,4-Dichlorobenzene; 3,6-Dichloro-cis-1,2-dihydroxycyclohexa-3,5-diene; 3,6-Dichlorocatechol; 2,5-Dichloro-cis,cis-muconate; 2,6-Dichlorophenol; 2,6-Dichlorohydroquinone; 2,4,6-Trichlorophenol; 2,3,6-Trichlorohydroquinone; 2,4,5-Trichlorophenoxyacetic acid; 2,4,5-Trichlorophenol; 5-Chloro-1,2,4-trihydroxybenzene; 2-Hydroxy-1,4-benzoquinone; 5,6-Dichloro-1,3-cyclohexadiene; 3,4,6-Trichlorocatechol; 3,4,6-Trichloro-cis-1,2-dihydroxycyclohexa-3,5-diene; 2,3,5-Trichloro-cis,cis-muconate; 2,5-Dichloro-carboxymethylenebut-2-en-4-olide; 2,5-Dichloro-4-oxohex-2-enedioate; 2-Chloro-3-oxoadipate; 3-Chloro-cis-1,2-dihydroxycyclohexa-3,5-diene; trans-4-Carboxymethylenebut-2-en-4-olide; 2,4-Dichloroaniline; 4-Chloroaniline; beta-2,3,4,5,6-Pentachlorocyclohexanol; beta-2,3,5,6-Tetrachloro-1,4-cyclohexanediol; 3-Chloro-2-hydroxymuconic semialdehyde; 1,2,3,4-Tetrachlorobenzene; cis-Chlorobenzene dihydrodiol; Tetrachlorocatechol; Tetrachloro-cis,cis-muconate; 2,3,5-Trichlorodienelactone; 2,3,5-Trichloromaleylacetate; 2,4-Dichloro-3-oxoadipate; Chloranil; 2,6-Dichloro-p-benzoquinone; 2,5-Dichloro-p-benzoquinone; 5-Chloro-2-hydroxy-p-benzoquinone

Related pathways:
  Citrate cycle (TCA cycle); Benzoate degradation; Glyoxylate and dicarboxylate metabolism
